Organism: Streptomyces monashensis. Proteins placed by automatic annotation (unreviewed entries).

Sub-pathway: L-ectoine from L-aspartate 4-semialdehyde
Step 1 of 3: diaminobutyrate--2-oxoglutarate transaminase (EC 2.6.1.76). Genes: BIV23_39640 (A0A1S2PCT0), BIV23_16490 (A0A1S2QH13)
  L-2,4-diaminobutanoate + 2-oxoglutarate = L-aspartate 4-semialdehyde + L-glutamate [RHEA:11160]
Step 2 of 3: diaminobutyrate acetyltransferase (EC 2.3.1.178). Genes: ectA (BIV23_39645, A0A1S2PCP1), ectA (BIV23_16495, A0A1S2QGP0)
  L-2,4-diaminobutanoate + acetyl-CoA = (2S)-4-acetamido-2-aminobutanoate + CoA + H(+) [RHEA:16901]
Step 3 of 3: ectoine synthase (EC 4.2.1.108). Genes: ectC (BIV23_39665, A0A1S2PD03), ectC (BIV23_16485, A0A1S2QEZ1)
  (2S)-4-acetamido-2-aminobutanoate = L-ectoine + H2O [RHEA:17281]

Pathway: ectoine biosynthesis (amine and polyamine biosynthesis) in Streptomyces monashensis.
